EMBL GEMs Paenibacillus algorifonticola XJ259: genome-scale metabolic model of Paenibacillus algorifonticola XJ259
Built automatically with CarveMe from the RefSeq genome (Machado et al. 2018, PMID 30192979).

The model has 1681 reactions, 1192 metabolites and 1010 genes. Metabolites by compartment: cytosol 826, extracellular space 196, periplasm 170.
The model file names no subsystems; reactions are grouped by the subsystem or pathway that their identifiers have in BiGG, VMH, KEGG or MetaCyc, so a group may be only a fragment of its pathway.

Subsystems (reactions, genes):
- Exchange and demand reactions: 198, 0
- Cofactor and Prosthetic Group Biosynthesis: 117, 115
- Alternate Carbon Metabolism: 108, 109
- Cell Envelope Biosynthesis: 104, 65
- Transport: 103, 139
- Transport, Inner Membrane: 101, 90
- Nucleotide Salvage Pathway: 100, 67
- Glycerophospholipid metabolism: 95, 15
- Transport, Outer Membrane Porin: 81, 3
- Membrane Lipid Metabolism: 45, 22
- Arginine and proline metabolism: 31, 35
- Transport, extracellular: 31, 25
- Inorganic Ion Transport and Metabolism: 28, 22
- Glycolysis / Gluconeogenesis: 24, 34
- Reactions with no subsystem: 24, 22
- Amino acids and related molecules: 22, 18
- Methionine Metabolism: 21, 18
- Valine, leucine, and isoleucine metabolism: 19, 16
- Purine and Pyrimidine Biosynthesis: 19, 20
- Tyrosine, Tryptophan, and Phenylalanine Metabolism: 19, 30
- Transport, Outer Membrane: 15, 2
- Citric Acid Cycle: 13, 15
- Cysteine Metabolism: 13, 19
- Threonine and Lysine Metabolism: 13, 17
- Nucleotides and nucleic acids: 12, 8
- Pentose phosphate pathway: 12, 19
- Carbohydrates and related molecules: 11, 8
- Folate Metabolism: 10, 9
- Membrane Metabolism: 10, 5
- Oxidative Phosphorylation: 10, 23
- Amino Acid Metabolism: 9, 6
- Histidine metabolism: 9, 15
- Vitamins and Cofactor Biosynthesis: 9, 8
- Murein Biosynthesis: 8, 7
- Alanine and Aspartate Metabolism: 8, 14
- Nitrogen metabolism: 8, 5
- Phosphate and sulfur: 8, 3
- 4 hydroxyphenylacetate catabolism: 7, 5
- Lipids: 7, 3
- Pyruvate metabolism: 7, 9
- Murein Recycling: 7, 6
- Valine, leucine and isoleucine degradation: 7, 5
- PHAs Metabolism: 6, 1
- Lysine metabolism: 6, 4
- Glycine and Serine Metabolism: 6, 8
- Xylan Metabolism: 6, 4
- Glutamate metabolism: 6, 8
- Anaplerotic Reactions: 6, 7
- Aromatic Compounds Degradation, B Ketoadipate pathway: 5, 4
- Coenzymes and prosthetic groups: 5, 4
- Fatty acid activation: 5, 1
- Glucan Metabolism: 5, 3
- NAD Metabolism: 5, 5
- Fatty acid synthesis: 4, 2
- Membrane bioenergetics: 4, 10
- Fatty Acid Metabolism: 4, 0
- Fructose and mannose metabolism: 4, 5
- Galactose metabolism: 4, 3
- Glyoxylate and dicarboxylate metabolism: 4, 4
- Fatty Acid Degradation: 3, 2
- Lysine biosynthesis: 3, 2
- Nucleotide Metabolism: 3, 3
- TCA cycle: 3, 1
- Glycerolipid metabolism: 3, 4
- Methylglyoxal Metabolism: 3, 5
- Pyrimidine catabolism: 3, 2
- Glyoxylate Metabolism: 3, 2
- Mannan Metabolism: 3, 1
- Tyrosine metabolism: 2, 2
- Propanoate metabolism: 2, 1
- Nucleotides: 2, 2
- Alternate Carbon and Nitrogen source, Amines and Polyamines Metabolism: 2, 1
- Butanoate metabolism: 2, 2
- Aromatic Compound degradation: 2, 1
- Cellulose Metabolism: 2, 2
- Other Amino Acid Metabolism: 2, 2
- Pyrimidine metabolism: 2, 2
- Folate biosynthesis: 2, 2
- Riboflavin metabolism: 2, 3
- Putative Transporters: 2, 0
- Purine metabolism: 2, 3
- Biomass and maintenance functions: 2, 3
- Respiration: 2, 2
- Pentose and glucuronate interconversions: 1, 1
- Vitamins & Cofactor Biosynthesis: 1, 2
- Purine metabolism (De novo): 1, 2
- Starch metabolism: 1, 1
- Sulfur metabolism: 1, 1
- Starch and sucrose metabolism: 1, 2
- Iron uptake and metabolism: 1, 0
- Glycine, serine and threonine metabolism: 1, 2
- One carbon pool by folate: 1, 1
- Glycogen Metabolism: 1, 1
- Calvin cycle/Pentose phosphate pathway: 1, 0
- Glutathione metabolism: 1, 1
- Central Metabolism: 1, 4
- Fatty acid elongation: 1, 2
- Channel-type facilitator: 1, 5
- Laminarine Metabolism: 1, 2
- 1 2 Propanediol Catabolism: 1, 1
- Inositol Metabolism: 1, 1
- Respiratory chain: 1, 1
- Nicotinate and nicotinamide metabolism: 1, 1
- Other: 1, 0
- Nitrite metabolism: 1, 1
- Photorespiration/Glyoxylate Degredation: 1, 1
- Vitamin B6 metabolism: 1, 0
- Raffinose Metabolism: 1, 2
- Alternate Carbon source: 1, 1
- PEP-dependent transporter: 1, 0
- Secondary transporters: 1, 0
- Glycogen and sucrose metabolism: 1, 0
- Oxidoreduction of electron transfer metabolites: 1, 1
- SUCC transport: 1, 1
- Lipopolysaccharide biosynthesis: 1, 1
- Cofactor and Prosthetic Group Metabolism: 1, 5
- Thiamine metabolism: 1, 1
- Tryptophan metabolism: 1, 4
- Aminosugar metabolism: 1, 2

Biomass reaction Biomass reaction: 0.000215957 10-Formyltetrahydrofolate + 0.497466 L-Alanine + 0.000215957 S-Adenosyl-L-methionine + 0.286451 L-Arginine + 0.233442 L-Asparagine + 0.233442 L-Aspartate + 52.4155 ATP + 0.00504062 Calcium + 0.00504062 Chloride + 0.000557809 Coenzyme A + 9.68419e-05 Co2+ + 0.129292 CTP + 0.000686609 Cu2+ + 0.0886878 L-Cysteine + 0.0253397 DATP + 0.0261638 DCTP + 0.0261638 DGTP + 0.0253397 DTTP + 0.000215957 Flavin adenine dinucleotide oxidized + 0.00650293 Fe2+ + 0.00756142 Fe3+ + 0.254849 L-Glutamine + 0.254849 L-Glutamate + 0.59329 Glycine + 0.208303 GTP + 47.0666 H2O + 0.0917461 L-Histidine + 0.281354 L-Isoleucine + 0.189029 Potassium + 0.436303 L-Leucine + 0.332324 L-Lysine + 0.148832 L-Methionine + 0.00840103 Magnesium + 0.000215957 5,10-Methylenetetrahydrofolate + 0.000669178 Mn2+ + 9.68419e-05 Menaquinol 8 + 0.00177318 Nicotinamide adenine dinucleotide + 0.000432883 Nicotinamide adenine dinucleotide phosphate + 0.179414 L-Phenylalanine + 0.214074 L-Proline + 0.000215957 Pyridoxal 5'-phosphate + 0.000215957 Riboflavin + 0.208977 L-Serine + 0.004201 Sulfate + 0.000215957 5,6,7,8-Tetrahydrofolate + 0.000215957 Thiamine diphosphate + 0.245675 L-Threonine + 0.0550478 L-Tryptophan + 0.133541 L-Tyrosine + 0.0968419 Undecaprenyl-diphospho-N-acetylmuramoyl-(N-acetylglucosamine)-L-ala-D-glu-meso-2,6-diaminopimeloyl-D-ala-D-ala + 0.139553 UTP + 0.409798 L-Valine + 0.000330231 Zinc => 52.2462 ADP + 52.2462 H+ + 52.242 Phosphate + 0.749462 Diphosphate